A KEGG organism pathway
Organism: Lacimicrobium alkaliphilum (Prokaryotes > Bacteria > other Gammaproteobacteria > Lacimicrobium)
Derived from the reference map by orthology, which does not show that the pathway is active here.

## Reaction sequence 1
1. Acetyl-[acyl-carrier protein] + Malonyl-[acyl-carrier protein] => Acetoacetyl-[acp]. Acetyl-[acyl-carrier protein] + Malonyl-[acyl-carrier protein] <=> Acetoacetyl-[acp] + CO2 + Acyl-carrier protein (R04355, EC 2.3.1.179, 2.3.1.41). Catalysed by 3-oxoacyl-[acyl-carrier-protein] synthase I: AT746_05125; 3-oxoacyl-[acyl-carrier-protein] synthase II: AT746_08970.
2. Acetoacetyl-[acp] <=> (3R)-3-Hydroxybutanoyl-[acyl-carrier protein]. (3R)-3-Hydroxybutanoyl-[acyl-carrier protein] + NADP+ <=> Acetoacetyl-[acp] + NADPH + H+ (R04533, EC 1.1.1.100). Catalysed by 3-oxoacyl-[acyl-carrier protein] reductase: fabG (AT746_10125), AT746_12875, fabG (AT746_08960).
3. (3R)-3-Hydroxybutanoyl-[acyl-carrier protein] <=> But-2-enoyl-[acyl-carrier protein]. (3R)-3-Hydroxybutanoyl-[acyl-carrier protein] <=> But-2-enoyl-[acyl-carrier protein] + H2O (R04428, EC 4.2.1.59). Catalysed by 3-hydroxyacyl-[acyl-carrier protein] dehydratase / trans-2-decenoyl-[acyl-carrier protein] isomerase: AT746_09565; 3-hydroxyacyl-[acyl-carrier-protein] dehydratase: AT746_05425.
4. But-2-enoyl-[acyl-carrier protein] <=> Butyryl-[acp]. Butyryl-[acp] + NAD+ <=> But-2-enoyl-[acyl-carrier protein] + NADH + H+ (R04429, EC 1.3.1.9). Catalysed by enoyl-[acyl-carrier protein] reductase / trans-2-enoyl-CoA reductase (NAD+): AT746_03830.
5. Butyryl-[acp] + Malonyl-[acyl-carrier protein] => 3-Oxohexanoyl-[acp]. Butyryl-[acp] + Malonyl-[acyl-carrier protein] <=> 3-Oxohexanoyl-[acp] + CO2 + Acyl-carrier protein (R04952, EC 2.3.1.179, 2.3.1.41). Catalysed by 3-oxoacyl-[acyl-carrier-protein] synthase I: AT746_05125; 3-oxoacyl-[acyl-carrier-protein] synthase II: AT746_08970.
6. 3-Oxohexanoyl-[acp] <=> (3R)-3-Hydroxyhexanoyl-[acyl-carrier protein]. (3R)-3-Hydroxyhexanoyl-[acyl-carrier protein] + NADP+ <=> 3-Oxohexanoyl-[acp] + NADPH + H+ (R04953, EC 1.1.1.100). Catalysed by 3-oxoacyl-[acyl-carrier protein] reductase: fabG, AT746_12875.
7. (3R)-3-Hydroxyhexanoyl-[acyl-carrier protein] <=> trans-Hex-2-enoyl-[acp]. (3R)-3-Hydroxyhexanoyl-[acyl-carrier protein] <=> trans-Hex-2-enoyl-[acp] + H2O (R04954, EC 4.2.1.59). Catalysed by 3-hydroxyacyl-[acyl-carrier protein] dehydratase / trans-2-decenoyl-[acyl-carrier protein] isomerase: AT746_09565; 3-hydroxyacyl-[acyl-carrier-protein] dehydratase: AT746_05425.
8. trans-Hex-2-enoyl-[acp] <=> Hexanoyl-[acp]. Hexanoyl-[acp] + NAD+ <=> trans-Hex-2-enoyl-[acp] + NADH + H+ (R04955, EC 1.3.1.9). Catalysed by enoyl-[acyl-carrier protein] reductase / trans-2-enoyl-CoA reductase (NAD+): AT746_03830.
9. Hexanoyl-[acp] + Malonyl-[acyl-carrier protein] => 3-Oxooctanoyl-[acp]. Hexanoyl-[acp] + Malonyl-[acyl-carrier protein] <=> 3-Oxooctanoyl-[acp] + CO2 + Acyl-carrier protein (R04957, EC 2.3.1.179, 2.3.1.41). Catalysed by 3-oxoacyl-[acyl-carrier-protein] synthase I: AT746_05125; 3-oxoacyl-[acyl-carrier-protein] synthase II: AT746_08970.
10. 3-Oxooctanoyl-[acp] <=> (3R)-3-Hydroxyoctanoyl-[acyl-carrier protein]. (3R)-3-Hydroxyoctanoyl-[acyl-carrier protein] + NADP+ <=> 3-Oxooctanoyl-[acp] + NADPH + H+ (R04536, EC 1.1.1.100). Catalysed by 3-oxoacyl-[acyl-carrier protein] reductase: fabG, AT746_12875.
11. (3R)-3-Hydroxyoctanoyl-[acyl-carrier protein] <=> trans-Oct-2-enoyl-[acp]. (3R)-3-Hydroxyoctanoyl-[acyl-carrier protein] <=> trans-Oct-2-enoyl-[acp] + H2O (R04537, EC 4.2.1.59). Catalysed by 3-hydroxyacyl-[acyl-carrier protein] dehydratase / trans-2-decenoyl-[acyl-carrier protein] isomerase: AT746_09565; 3-hydroxyacyl-[acyl-carrier-protein] dehydratase: AT746_05425.
12. trans-Oct-2-enoyl-[acp] <=> Octanoyl-[acp]. Octanoyl-[acp] + NAD+ <=> trans-Oct-2-enoyl-[acp] + NADH + H+ (R04958, EC 1.3.1.9). Catalysed by enoyl-[acyl-carrier protein] reductase / trans-2-enoyl-CoA reductase (NAD+): AT746_03830.
13. Octanoyl-[acp] + Malonyl-[acyl-carrier protein] => 3-Oxodecanoyl-[acp]. Octanoyl-[acp] + Malonyl-[acyl-carrier protein] <=> 3-Oxodecanoyl-[acp] + CO2 + Acyl-carrier protein (R04960, EC 2.3.1.179, 2.3.1.41). Catalysed by 3-oxoacyl-[acyl-carrier-protein] synthase I: AT746_05125; 3-oxoacyl-[acyl-carrier-protein] synthase II: AT746_08970.
14. 3-Oxodecanoyl-[acp] <=> (3R)-3-Hydroxydecanoyl-[acyl-carrier protein]. (3R)-3-Hydroxydecanoyl-[acyl-carrier protein] + NADP+ <=> 3-Oxodecanoyl-[acp] + NADPH (R04534, EC 1.1.1.100). Catalysed by 3-oxoacyl-[acyl-carrier protein] reductase: fabG, AT746_12875.
15. (3R)-3-Hydroxydecanoyl-[acyl-carrier protein] <=> trans-Dec-2-enoyl-[acp]. (3R)-3-Hydroxydecanoyl-[acyl-carrier protein] <=> trans-Dec-2-enoyl-[acp] + H2O (R04535, EC 4.2.1.59). Catalysed by 3-hydroxyacyl-[acyl-carrier protein] dehydratase / trans-2-decenoyl-[acyl-carrier protein] isomerase: AT746_09565; 3-hydroxyacyl-[acyl-carrier-protein] dehydratase: AT746_05425.
16. trans-Dec-2-enoyl-[acp] <=> Decanoyl-[acp]. Decanoyl-[acp] + NAD+ <=> trans-Dec-2-enoyl-[acp] + NADH + H+ (R04961, EC 1.3.1.9). Catalysed by enoyl-[acyl-carrier protein] reductase / trans-2-enoyl-CoA reductase (NAD+): AT746_03830.
17. Decanoyl-[acp] + Malonyl-[acyl-carrier protein] => 3-Oxododecanoyl-[acp]. Decanoyl-[acp] + Malonyl-[acyl-carrier protein] <=> 3-Oxododecanoyl-[acp] + CO2 + Acyl-carrier protein (R04963, EC 2.3.1.179, 2.3.1.41). Catalysed by 3-oxoacyl-[acyl-carrier-protein] synthase I: AT746_05125; 3-oxoacyl-[acyl-carrier-protein] synthase II: AT746_08970.
18. 3-Oxododecanoyl-[acp] <=> (3R)-3-Hydroxydodecanoyl-[acyl-carrier protein]. (3R)-3-Hydroxydodecanoyl-[acyl-carrier protein] + NADP+ <=> 3-Oxododecanoyl-[acp] + NADPH + H+ (R04964, EC 1.1.1.100). Catalysed by 3-oxoacyl-[acyl-carrier protein] reductase: fabG, AT746_12875.
19. (3R)-3-Hydroxydodecanoyl-[acyl-carrier protein] <=> trans-Dodec-2-enoyl-[acp]. (3R)-3-Hydroxydodecanoyl-[acyl-carrier protein] <=> trans-Dodec-2-enoyl-[acp] + H2O (R04965, EC 4.2.1.59). Catalysed by 3-hydroxyacyl-[acyl-carrier protein] dehydratase / trans-2-decenoyl-[acyl-carrier protein] isomerase: AT746_09565; 3-hydroxyacyl-[acyl-carrier-protein] dehydratase: AT746_05425.
20. trans-Dodec-2-enoyl-[acp] <=> Dodecanoyl-[acyl-carrier protein]. Dodecanoyl-[acyl-carrier protein] + NAD+ <=> trans-Dodec-2-enoyl-[acp] + NADH + H+ (R04724, EC 1.3.1.9). Catalysed by enoyl-[acyl-carrier protein] reductase / trans-2-enoyl-CoA reductase (NAD+): AT746_03830.
21. Dodecanoyl-[acyl-carrier protein] + Malonyl-[acyl-carrier protein] => 3-Oxotetradecanoyl-[acp]. Dodecanoyl-[acyl-carrier protein] + Malonyl-[acyl-carrier protein] <=> 3-Oxotetradecanoyl-[acp] + CO2 + Acyl-carrier protein (R04726, EC 2.3.1.179, 2.3.1.41). Catalysed by 3-oxoacyl-[acyl-carrier-protein] synthase I: AT746_05125; 3-oxoacyl-[acyl-carrier-protein] synthase II: AT746_08970.
22. 3-Oxotetradecanoyl-[acp] <=> (3R)-3-Hydroxytetradecanoyl-[acyl-carrier protein]. (3R)-3-Hydroxytetradecanoyl-[acyl-carrier protein] + NADP+ <=> 3-Oxotetradecanoyl-[acp] + NADPH + H+ (R04566, EC 1.1.1.100). Catalysed by 3-oxoacyl-[acyl-carrier protein] reductase: fabG, AT746_12875.
23. (3R)-3-Hydroxytetradecanoyl-[acyl-carrier protein] <=> trans-Tetradec-2-enoyl-[acp]. (3R)-3-Hydroxytetradecanoyl-[acyl-carrier protein] <=> trans-Tetradec-2-enoyl-[acp] + H2O (R04568, EC 4.2.1.59). Catalysed by 3-hydroxyacyl-[acyl-carrier protein] dehydratase / trans-2-decenoyl-[acyl-carrier protein] isomerase: AT746_09565; 3-hydroxyacyl-[acyl-carrier-protein] dehydratase: AT746_05425.
24. trans-Tetradec-2-enoyl-[acp] <=> Tetradecanoyl-[acp]. Tetradecanoyl-[acp] + NAD+ <=> trans-Tetradec-2-enoyl-[acp] + NADH + H+ (R04966, EC 1.3.1.9). Catalysed by enoyl-[acyl-carrier protein] reductase / trans-2-enoyl-CoA reductase (NAD+): AT746_03830.
25. Tetradecanoyl-[acp] + Malonyl-[acyl-carrier protein] => 3-Oxohexadecanoyl-[acp]. Tetradecanoyl-[acp] + Malonyl-[acyl-carrier protein] <=> 3-Oxohexadecanoyl-[acp] + CO2 + Acyl-carrier protein (R04968, EC 2.3.1.179, 2.3.1.41). Catalysed by 3-oxoacyl-[acyl-carrier-protein] synthase I: AT746_05125; 3-oxoacyl-[acyl-carrier-protein] synthase II: AT746_08970.
26. 3-Oxohexadecanoyl-[acp] <=> (3R)-3-Hydroxypalmitoyl-[acyl-carrier protein]. (3R)-3-Hydroxypalmitoyl-[acyl-carrier protein] + NADP+ <=> 3-Oxohexadecanoyl-[acp] + NADPH + H+ (R04543, EC 1.1.1.100). Catalysed by 3-oxoacyl-[acyl-carrier protein] reductase: fabG, AT746_12875.
27. (3R)-3-Hydroxypalmitoyl-[acyl-carrier protein] <=> trans-Hexadec-2-enoyl-[acp]. (3R)-3-Hydroxypalmitoyl-[acyl-carrier protein] <=> trans-Hexadec-2-enoyl-[acp] + H2O (R04544, EC 4.2.1.59). Catalysed by 3-hydroxyacyl-[acyl-carrier protein] dehydratase / trans-2-decenoyl-[acyl-carrier protein] isomerase: AT746_09565; 3-hydroxyacyl-[acyl-carrier-protein] dehydratase: AT746_05425.
28. trans-Hexadec-2-enoyl-[acp] <=> Hexadecanoyl-[acp]. Hexadecanoyl-[acp] + NAD+ <=> trans-Hexadec-2-enoyl-[acp] + NADH + H+ (R04969, EC 1.3.1.9). Catalysed by enoyl-[acyl-carrier protein] reductase / trans-2-enoyl-CoA reductase (NAD+): AT746_03830.

## Reaction sequence 2 (genes listed for only part of it)
1. Acetyl-CoA <=> Malonyl-CoA. ATP + Acetyl-CoA + HCO3- <=> ADP + Orthophosphate + Malonyl-CoA (R00742, EC 6.4.1.2). Catalysed by acetyl-CoA carboxylase, biotin carboxylase subunit: AT746_17205; acetyl-CoA carboxylase carboxyl transferase subunit alpha: AT746_05450; acetyl-CoA carboxylase carboxyl transferase subunit beta: AT746_05160; acetyl-CoA carboxylase biotin carboxyl carrier protein: AT746_17200.
2. Malonyl-CoA => Malonyl-[acyl-carrier protein]. Malonyl-CoA + Acyl-carrier protein <=> CoA + Malonyl-[acyl-carrier protein] (R01626, EC 2.3.1.39). Catalysed by [acyl-carrier-protein] S-malonyltransferase: AT746_08955.
3. From the substrate of step 1: Acetyl-CoA => Acetyl-[acyl-carrier protein]. Reaction R01624. No gene is listed for this step.
4. Acetyl-[acyl-carrier protein] + Malonyl-[acyl-carrier protein] => Acetoacetyl-[acp]. Reaction R04355 (AT746_05125, AT746_08970), as in step 1 of reaction sequence 1.
Alternative to steps 3-4: Acetyl-CoA + Malonyl-[acyl-carrier protein] => Acetoacetyl-[acp]. Acetyl-CoA + Malonyl-[acyl-carrier protein] <=> Acetoacetyl-[acp] + CoA + CO2 (R10707, EC 2.3.1.180). Catalysed by 3-oxoacyl-[acyl-carrier-protein] synthase III: AT746_08950.

## Further reactions
Hexadecanoic acid => Palmitoyl-CoA. ATP + Hexadecanoic acid + CoA <=> AMP + Palmitoyl-CoA + Diphosphate (R01280, EC 6.2.1.3). Catalysed by long-chain-fatty-acid---CoA ligase: AT746_07670, AT746_17415.
Acyl-[acyl-carrier protein] + Malonyl-[acyl-carrier protein] => 3-Oxoacyl-[acyl-carrier protein]. Acyl-[acyl-carrier protein] + Malonyl-[acyl-carrier protein] <=> 3-Oxoacyl-[acyl-carrier protein] + CO2 + Acyl-carrier protein (R02768, EC 2.3.1.179, 2.3.1.41). Catalysed by 3-oxoacyl-[acyl-carrier-protein] synthase I: AT746_05125; 3-oxoacyl-[acyl-carrier-protein] synthase II: AT746_08970.
3-Oxoacyl-[acyl-carrier protein] <=> (3R)-3-Hydroxyacyl-[acyl-carrier protein]. (3R)-3-Hydroxyacyl-[acyl-carrier protein] + NADP+ <=> 3-Oxoacyl-[acyl-carrier protein] + NADPH + H+ (R02767, EC 1.1.1.100). Catalysed by 3-oxoacyl-[acyl-carrier protein] reductase: fabG, AT746_12875.
(3R)-3-Hydroxyacyl-[acyl-carrier protein] <=> trans-2,3-Dehydroacyl-[acyl-carrier protein]. (3R)-3-Hydroxyacyl-[acyl-carrier protein] <=> trans-2,3-Dehydroacyl-[acyl-carrier protein] + H2O (R10208, EC 4.2.1.59). Catalysed by 3-hydroxyacyl-[acyl-carrier protein] dehydratase / trans-2-decenoyl-[acyl-carrier protein] isomerase: AT746_09565; 3-hydroxyacyl-[acyl-carrier-protein] dehydratase: AT746_05425.
trans-2,3-Dehydroacyl-[acyl-carrier protein] <=> Acyl-[acyl-carrier protein]. Acyl-[acyl-carrier protein] + NAD+ <=> trans-2,3-Dehydroacyl-[acyl-carrier protein] + NADH + H+ (R01403, EC 1.3.1.9). Catalysed by enoyl-[acyl-carrier protein] reductase / trans-2-enoyl-CoA reductase (NAD+): AT746_03830.
Hexadecanoyl-[acp] + Malonyl-[acyl-carrier protein] => 3-Oxostearoyl-[acp]. Hexadecanoyl-[acp] + Malonyl-[acyl-carrier protein] <=> 3-Oxostearoyl-[acp] + Acyl-carrier protein + CO2 (R07762, EC 2.3.1.179, 2.3.1.41). Catalysed by 3-oxoacyl-[acyl-carrier-protein] synthase I: AT746_05125; 3-oxoacyl-[acyl-carrier-protein] synthase II: AT746_08970.
3-Oxostearoyl-[acp] <=> (3R)-3-Hydroxyoctadecanoyl-[acyl-carrier protein]. 3-Oxostearoyl-[acp] + NADPH + H+ <=> (3R)-3-Hydroxyoctadecanoyl-[acyl-carrier protein] + NADP+ (R07763, EC 1.1.1.100). Catalysed by 3-oxoacyl-[acyl-carrier protein] reductase: fabG, AT746_12875.
(3R)-3-Hydroxyoctadecanoyl-[acyl-carrier protein] <=> (2E)-Octadecenoyl-[acp]. (3R)-3-Hydroxyoctadecanoyl-[acyl-carrier protein] <=> (2E)-Octadecenoyl-[acp] + H2O (R07764, EC 2.3.1.-, 4.2.1.-). Catalysed by 3-hydroxyacyl-[acyl-carrier-protein] dehydratase: AT746_05425.
trans-Dec-2-enoyl-[acp] <=> cis-Dec-3-enoyl-[acp] (R07639, EC 5.3.3.14). Catalysed by 3-hydroxyacyl-[acyl-carrier protein] dehydratase / trans-2-decenoyl-[acyl-carrier protein] isomerase: AT746_09565.
Long-chain fatty acid => Long-chain acyl-CoA. ATP + Long-chain fatty acid + CoA <=> AMP + Diphosphate + Long-chain acyl-CoA (R00390, EC 6.2.1.3). Catalysed by long-chain-fatty-acid---CoA ligase: AT746_07670, AT746_17415.

## Other genes on the map
AT746_08965: acyl carrier protein [K02078]
AT746_13305: hypothetical protein [K02078]

Name of this pathway: Fatty acid biosynthesis - Lacimicrobium alkaliphilum
KEGG pathway lal00061
Class: Metabolism > Lipid metabolism

## Modules complete in this genome
beta-Oxidation, acyl-CoA synthesis (M00086)
Fatty acid biosynthesis, initiation (M00082)
Fatty acid biosynthesis, elongation (M00083)
